Purine nucleoside salvage in Corynebacterium terpenotabidum Y-11

Class: Purine metabolism. Proteins placed by automatic annotation (unreviewed entries).

Member: purine-nucleoside phosphorylase (EC 2.4.2.1). Genes: A606_08925 (S4XFU7)
  a purine 2'-deoxy-D-ribonucleoside + phosphate = a purine nucleobase + 2-deoxy-alpha-D-ribose 1-phosphate [RHEA:36431]
